Organism: Oryza brachyantha
Source: MapMan bin assignment (PLAZA 5.0)

Genes assigned to this bin (1):
- LOC102706333 (nuclear pore complex protein NUP107)

MapMan bin: Protein translocation > nucleus > nucleocytoplasmic transport > nuclear pore complex (NPC) > outer ring > scaffold nucleoporin (NUP107)
Identifier: 23.5.1.1.1.2
Parent bin: Protein translocation > nucleus > nucleocytoplasmic transport > nuclear pore complex (NPC) > outer ring
